Path2Models BMID000000141064: Histidine metabolism
Organism: Pectobacterium wasabiae (strain WPP163)
16 reactions and 14 genes.
The model assigns no subsystems; reactions are grouped by the KEGG pathway of their KEGG reaction, so a group may be only a fragment of its pathway. Arrows are two-way because the pipeline did not curate directions.

1. 4-imidazolone-5-propanoate amidohydrolase, EC 3.5.2.7
   H(+) + H2O + 4-Imidazolone-5-propanoate ⇌ H(+) + N-formimidoyl-L-glutamate(1-)  (intracellular)
   Genes: Pecwa_4551

2. N-Formimino-L-glutamate iminohydrolase, EC 3.5.3.13
   H2O + N-formimidoyl-L-glutamate(1-) ⇌ N-formyl-L-glutamate(2-) + NH4(+)  (intracellular)
   Genes: Pecwa_4560

3. L-histidine ammonia-lyase (urocanate-forming), EC 4.3.1.3
   NH4(+) + trans-urocanate ⇌ L-histidine zwitterion  (intracellular)
   Genes: Pecwa_4557

4. L-histidinal:NAD+ oxidoreductase, EC 1.1.1.23
   H2O + L-histidinal + NAD(+) ⇌ 2 H(+) + NADH(2-) + L-histidine zwitterion  (intracellular)
   Genes: Pecwa_2011

5. L-Histidinol:NAD+ oxidoreductase, EC 1.1.1.23
   H(+) + NADH(2-) + L-histidinal ⇌ L-histidinol(1+) + NAD(+)  (intracellular)
   Genes: Pecwa_2011

6. L-Histidinol-phosphate phosphohydrolase, EC 3.1.3.15
   L-histidinol(1+) + phosphate ⇌ L-histidinol phosphate(1-) + H2O  (intracellular)
   Genes: Pecwa_2009

7. 5-Amino-2-oxopentanoate:2-oxoglutarate aminotransferase, EC 2.6.1.9
   3-(imidazol-4-yl)-2-oxopropyl phosphate(2-) + L-glutamate ⇌ L-histidinol phosphate(1-) + 2-oxoglutarate  (intracellular)
   Genes: Pecwa_2010 or Pecwa_2352

8. N-Formimino-L-glutamate formiminohydrolase, EC 3.5.3.8
   H2O + N-formimidoyl-L-glutamate(1-) ⇌ formamide + L-glutamate  (intracellular)
   Genes: Pecwa_4550

9. R04558, EC 2.4.2.-, 4.1.3.-
   H(+) + D-erythro-1-(imidazol-4-yl)glycerol 3-phosphate(2-) + 5-amino-1-(5-phospho-D-ribosyl)imidazole-4-carboxamide(2-) + L-glutamate ⇌ 5-[(5-phospho-1-deoxy-D-ribulos-1-ylimino)methylamino]-1-(5-phospho-D-ribosyl)imidazole-4-carboxamide + L-glutamine zwitterion  (intracellular)
   Genes: Pecwa_2006 or Pecwa_2008

10. N-(5'-Phospho-D-ribosylformimino)-5-amino-1- (5''-phospho-D-ribosyl)-4-imidazolecarboxamide ketol-isomerase, EC 5.3.1.16
   1-(5-phospho-D-ribosyl)-5-[(5-phospho-D-ribosylamino)methylideneamino]imidazole-4-carboxamide(4-) ⇌ 5-[(5-phospho-1-deoxy-D-ribulos-1-ylimino)methylamino]-1-(5-phospho-D-ribosyl)imidazole-4-carboxamide  (intracellular)
   Genes: Pecwa_2007

11. 5-Formiminotetrahydrofolate:L-glutamate N-formiminotransferase, EC 2.1.2.5, 4.3.1.4
   L-glutamate + 5-formimidoyltetrahydrofolate(2-) ⇌ N-formimidoyl-L-glutamate(1-) + (6S)-5,6,7,8-tetrahydrofolate  (intracellular)
   Genes: Pecwa_4550

12. 4,5-Dihydro-4-oxo-5-imidazolepropanoate hydro-lyase, EC 4.2.1.49
   H(+) + 4-Imidazolone-5-propanoate ⇌ H(+) + H2O + trans-urocanate  (intracellular)
   Genes: Pecwa_4552

13. 1-(5-phospho-D-ribosyl)-ATP:diphosphate phospho-alpha-D-ribosyl-transferase, EC 2.4.2.17
   ATP + 5-phosphoribosyl diphosphate ⇌ diphosphate(3-) + 1-(5-phospho-D-ribosyl)-ATP  (intracellular)
   Genes: Pecwa_2012

14. Phosphoribosyl-ATP pyrophosphohydrolase, EC 3.6.1.31
   H(+) + diphosphate(3-) + 1-(5-phosphoribosyl)-5'-AMP ⇌ 1-(5-phospho-D-ribosyl)-ATP + H2O  (intracellular)
   Genes: Pecwa_2005

15. D-erythro-1-(Imidazol-4-yl)glycerol 3-phosphate hydro-lyase, EC 4.2.1.19
   3-(imidazol-4-yl)-2-oxopropyl phosphate(2-) + H2O ⇌ D-erythro-1-(imidazol-4-yl)glycerol 3-phosphate(2-)  (intracellular)
   Genes: Pecwa_2009

16. 1-(5-phospho-D-ribosyl)-AMP 1,6-hydrolase, EC 3.5.4.19
   1-(5-phospho-D-ribosyl)-5-[(5-phospho-D-ribosylamino)methylideneamino]imidazole-4-carboxamide(4-) ⇌ 1-(5-phosphoribosyl)-5'-AMP + H2O  (intracellular)
   Genes: Pecwa_2005

Genes: Pecwa_4560, Pecwa_4550, Pecwa_4551, Pecwa_4552, Pecwa_4557, Pecwa_2012, Pecwa_2011, Pecwa_2009, Pecwa_2010, Pecwa_2352, Pecwa_2007, Pecwa_2005, Pecwa_2006, Pecwa_2008